UDP-alpha-D-xylose biosynthesis in Beggiatoa leptomitoformis

Class: Nucleotide-sugar biosynthesis. Proteins placed by automatic annotation (unreviewed entries).

Other members. Genes: BLE401_09650 (A0A2N9YEL4)
